Pathway: ATP-dependent chromatin remodeling - Pyrus communis (pear)
KEGG pathway pcox03082
Organism: Pyrus communis (pear) (Eukaryotes > Plants > Eudicots > Rose family)
Genes are placed on KEGG's reference pathway by orthology. The organism may not use every step.
Only part of this genome's gene assignments is listed here.
Class: Genetic Information Processing > Chromosome

Genes
  NF-YB11 (137742277): DNA polymerase epsilon subunit 3 [K02326; EC 2.7.7.7]
  RIN1 (137715254): ruvB-like protein 1 [K04499; EC 5.6.2.4]
  137742430: ruvB-like protein 1 [K04499; EC 5.6.2.4]
  137725173: histone deacetylase 19-like isoform X1 [K06067; EC 3.5.1.98]
  137747058: uncharacterized protein isoform X1 [K08874]
  137732883: WD-40 repeat-containing protein MSI4-like [K10752]
  137709620: transcription initiation factor TFIID subunit 14b-like [K11341]
  137720683: ATP-dependent helicase BRM-like [K11647; EC 5.6.2.-]
  137733865: ATP-dependent helicase BRM-like [K11647; EC 5.6.2.-]
  BSH (137737928): SWI/SNF-related matrix-associated actin-dependent regulator of chromatin subfamily B member 1 [K11648]
  137713503: SWI/SNF complex subunit SWI3A-like [K11649]
  137724395: SWI/SNF complex subunit SWI3D-like isoform X1 [K11649]
  137707448: SWI/SNF complex component SNF12 homolog [K11650]
  137739421: SWI/SNF complex component SNF12 homolog isoform X1 [K11650]
  137737411: ISWI chromatin-remodeling complex ATPase CHR11 [K11654; EC 5.6.2.-]
  PIE1 (137729526): helicase SRCAP/SWR1 [K11661; EC 5.6.2.-]
  137747313: actin-related protein 6-like [K11662]
  137745711: INO80 complex subunit C [K11667]
  ARP5 (137720315): actin-related protein 5 [K11672]
  137738418: actin-related protein 8 [K11673]
